Tricarboxylic acid cycle in Lentzea tibetensis

Class: Carbohydrate metabolism. Proteins placed by automatic annotation (unreviewed entries).

Sub-pathway: isocitrate from oxaloacetate
Step 1 of 2: citrate synthase (unknown stereospecificity) (EC 2.3.3.16); citrate (Si)-synthase (EC 2.3.3.1). Genes: FKR81_34440 (A0A563EKX4), FKR81_22490 (A0A563EQS0)
  oxaloacetate + acetyl-CoA + H2O = citrate + CoA + H(+) [RHEA:16845]
Step 2 of 2: aconitate hydratase (EC 4.2.1.3). Genes: FKR81_34715 (A0A563EJ27)
  citrate = D-threo-isocitrate [RHEA:10336]

Sub-pathway: succinyl-CoA from 2-oxoglutarate (dehydrogenase route)
Step 1 of 1: dihydrolipoyllysine-residue succinyltransferase (EC 2.3.1.61); oxoglutarate dehydrogenase (succinyl-transferring) (EC 1.2.4.2). Genes: FKR81_04610 (A0A563EZV8)
  N(6)-[(R)-dihydrolipoyl]-L-lysyl-[protein] + succinyl-CoA = N(6)-[(R)-S(8)-succinyldihydrolipoyl]-L-lysyl-[protein] + CoA [RHEA:15213]
  N(6)-[(R)-lipoyl]-L-lysyl-[protein] + 2-oxoglutarate + H(+) = N(6)-[(R)-S(8)-succinyldihydrolipoyl]-L-lysyl-[protein] + CO2 [RHEA:12188]

Sub-pathway: succinate from succinyl-CoA (ligase route)
Step 1 of 1: succinate--CoA ligase (ADP-forming) (EC 6.2.1.5); succinate--CoA ligase (GDP-forming) (EC 6.2.1.4). Genes: sucC (FKR81_40520, A0A563EFQ0), sucD (FKR81_40525, A0A563EFQ1)
  succinate + ATP + CoA = succinyl-CoA + ADP + phosphate [RHEA:17661]
  GTP + succinate + CoA = succinyl-CoA + GDP + phosphate [RHEA:22120]

Sub-pathway: fumarate from succinate (eukaryal route)
Step 1 of 1: succinate dehydrogenase (EC 1.3.5.1). Genes: FKR81_28485 (A0A563ELS4)
  a quinone + succinate = fumarate + a quinol [RHEA:40523]

Sub-pathway: (S)-malate from fumarate
Step 1 of 1: fumarate hydratase (EC 4.2.1.2). Genes: fumC (FKR81_27130, A0A563EN98)
  (S)-malate = fumarate + H2O [RHEA:12460]

Not placed at a step:
Other members. Genes: FKR81_34445 (A0A563EJ68), FKR81_30660 (A0A563ELN3), FKR81_22585 (A0A563EQV5), FKR81_09690 (A0A563EXY3)
